PpGpp biosynthesis in Marinobacter salinexigens

Class: Purine metabolism. Proteins placed by automatic annotation (unreviewed entries).

Sub-pathway: ppGpp from GDP
Step 1 of 1: guanosine-3',5'-bis(diphosphate) 3'-diphosphatase (EC 3.1.7.2). Genes: FWJ25_18550 (A0A5B0V7S7)
  guanosine 3',5'-bis(diphosphate) + H2O = GDP + diphosphate + H(+) [RHEA:14253]
